inosine-5'-phosphate biosynthesis III in Fistulifera solaris
Subsystem of phaeogem Fistulifera solaris, a genome-scale metabolic model of Fistulifera solaris. It holds 3 reactions and 12 genes.

1. phosphoribosylaminoimidazolecarboxamide formyltransferase / IMP cyclohydrolase
   IMP + H2O <-> 5-formamido-1-(5-phospho-D-ribosyl)-imidazole-4-carboxamide  (cytosol)
   Genes: FisN_7Hh210 and FisN_7Lh210

2. phosphoribosylaminoimidazole-succinocarboxamide synthase
   ATP + 5-amino-1-(5-phospho-D-ribosyl)imidazole-4-carboxylate + L-aspartate -> H+ + ADP + phosphate + 5'-phosphoribosyl-4-(N-succinocarboxamide)-5-aminoimidazole  (cytosol)
   Genes: (FisN_16Lh059 and FisN_16Hh059) or (FisN_21Hh072 and FisN_21Lh072) or (FisN_28Lh022 and FisN_28Hh022)

3. adenylosuccinate lyase
   5'-phosphoribosyl-4-(N-succinocarboxamide)-5-aminoimidazole -> fumarate + 5-amino-1-(5-phospho-D-ribosyl)imidazole-4-carboxamide  (cytosol)
   Genes: (FisN_1Lh103 and FisN_1Hh103) or (FisN_13Hh103 and FisN_13Lh103)

Genes: FisN_1Lh103, FisN_1Hh103, FisN_13Hh103, FisN_13Lh103, FisN_7Hh210, FisN_7Lh210, FisN_16Lh059, FisN_16Hh059, FisN_21Hh072, FisN_21Lh072, FisN_28Lh022, FisN_28Hh022